Pcoprophilum (Penicillium-GEMs): 8-O-methylfusarubin biosynthesis
Organism: Penicillium coprophilum
5 reactions and 2 genes.
The model file names no subsystems; reactions are grouped by the subsystem or pathway that their identifiers have in BiGG, VMH, KEGG or MetaCyc, so a group may be only a fragment of its pathway.

1. no name ENZRXN-24043
   H+ + oxygen + 8-O-methylfusarubinaldehyde + NADPH => H2O + 8-O-methyl-5-hydroxy-fusarubinaldehyde + NADP+  (CCO-CYTOSOL)
   Genes: PENSP1T00000004002

2. no name ENZRXN-24047
   H+ + 8-O-methyl-5-hydroxy-fusarubinaldehyde + oxygen + NADPH => H2O + 8-O-methyl-5,10-dihydroxy-fusarubinaldehdye + NADP+  (CCO-CYTOSOL)
   Genes: PENSP1T00000004002

3. no name ENZRXN-24048
   8-O-methyl-5,10-dihydroxy-fusarubinaldehdye => 8-O-methylfusarubin alcohol  (CCO-CYTOSOL)
   Genes: PENSP1T00000004002

4. no name ENZRXN-24052
   pentadecane-2,4,6,8,10,12,14-heptonyl-[acp] + H+ + NAD(P)H => NAD(P)+ + 6-O-demethylfusarubinaldehyde + a holo-[acyl-carrier protein] + 2 H2O  (CCO-CYTOSOL)
   Genes: PENSP1T00000001394

5. no name ENZRXN-24032
   acetyl-CoA + 6 malonyl-CoA + a holo-[acyl-carrier protein] + 6 H+ => 7 CoA + 6 CO2 + pentadecane-2,4,6,8,10,12,14-heptonyl-[acp]  (CCO-CYTOSOL)
   Genes: PENSP1T00000001394